Adenosylcobalamin biosynthesis in Flavobacterium cellulosilyticum

Class: Cofactor biosynthesis. Proteins placed by automatic annotation (unreviewed entries).

Sub-pathway: adenosylcobalamin from cob(II)yrinate a,c-diamide
Step 2 of 7: corrinoid adenosyltransferase (EC 2.5.1.17). Genes: E0F76_09950 (A0A4R5CDK5)
  2 cob(II)yrinate a,c diamide + reduced [electron-transfer flavoprotein] + 2 ATP = 2 adenosylcob(III)yrinate a,c-diamide + 2 triphosphate + oxidized [electron-transfer flavoprotein] + 3 H(+) [RHEA:11528]
  2 cob(II)alamin + reduced [electron-transfer flavoprotein] + 2 ATP = 2 adenosylcob(III)alamin + 2 triphosphate + oxidized [electron-transfer flavoprotein] + 3 H(+) [RHEA:28671]
